One subsystem of EMBL GEMs Clostridium acidisoli DSM 12555, a genome-scale metabolic model of Clostridium acidisoli DSM 12555: 10 reactions and 17 genes.
The model file names no subsystems; reactions are grouped by the subsystem or pathway that their identifiers have in BiGG, VMH, KEGG or MetaCyc, so a group may be only a fragment of its pathway.

- Cys-Gly + H2O -> L-Cysteine + Glycine in the cytosol. Alanyl aminopeptidase (cys-gly) (EC 3.4.13.18), encoded by WP_084114807.1.
- L-Cysteine + H2O -> Hydrogen sulfide + Ammonium + Pyruvate in the cytosol. Cysteine Desulfhydrase (EC 4.4.1.8), encoded by WP_084116388.1 or WP_084117115.1.
- O-Acetyl-L-serine + Hydrogen sulfide -> Acetate + L-Cysteine + H+ in the cytosol. Cysteine synthase (EC 2.5.1.65), encoded by WP_084116389.1 or WP_084116447.1 or WP_084117287.1.
- L-Cysteine -> L-Alanine + Sulfur in the cytosol. Cysteine desulfurase, encoded by WP_084114807.1.
- ATP + GTP + H2O + Sulfate -> Adenosine 5'-phosphosulfate + GDP + Phosphate + Diphosphate in the cytosol. Sulfate adenyltransferase (EC 2.7.7.4), encoded by WP_084117628.1 or (WP_084113889.1 and WP_084117651.1).
- Adenosine 5'-phosphosulfate + ATP -> ADP + H+ + 3'-Phosphoadenylyl sulfate in the cytosol. Adenylyl-sulfate kinase (EC 2.7.1.25), encoded by WP_084115352.1 or WP_084117646.1.
- Glutaredoxin (reduced) + 3'-Phosphoadenylyl sulfate -> Glutaredoxin (oxidized) + 2 H+ + Adenosine 3',5'-bisphosphate + Sulfite in the cytosol. Phosphoadenylyl-sulfate reductase (glutaredoxin) (EC 1.8.4.8), encoded by WP_084117167.1.
- H2O + Adenosine 3',5'-bisphosphate -> AMP + Phosphate in the cytosol. 3',5'-bisphosphate nucleotidase (EC 3.1.3.7), encoded by WP_084116390.1.
- Acetyl-CoA + L-Serine <-> O-Acetyl-L-serine + CoA in the cytosol. Serine O-acetyltransferase (EC 2.3.1.30), encoded by WP_084113720.1 or WP_084115007.1 or WP_084115660.1.
- O-Acetyl-L-serine + Thiosulfate -> Acetate + S-Sulfo-L-cysteine in the cytosol. O-acetyl-L-serine sulfhydrylase (EC 2.5.1.47), encoded by WP_084113631.1.

Subsystem: Cysteine Metabolism